Organism: Cellulosimicrobium funkei. Proteins placed by automatic annotation (unreviewed entries).

Member: 3-hydroxyacyl-CoA dehydrogenase (EC 1.1.1.35). Genes: FB00_15950 (A0A0H2KKJ5), E1O70_05560 (A0A4Y8R5C6)
  a (3S)-3-hydroxyacyl-CoA + NAD(+) = a 3-oxoacyl-CoA + NADH + H(+) [RHEA:22432]

Pathway: fatty acid beta-oxidation (lipid metabolism) in Cellulosimicrobium funkei.
